One subsystem of Gut microbiome atlas model msp_0702, a genome-scale metabolic model of unclassified Barnesiellaceae (metagenomic species pangenome msp_0702): 5 reactions.
The model file names no subsystems; reactions are grouped by the subsystem or pathway that their identifiers have in BiGG, VMH, KEGG or MetaCyc, so a group may be only a fragment of its pathway.

- H2O + S-Formylglutathione -> GSH + Formate + H+ in the cytosol. S-Formylglutathione hydrolase (EC 3.1.2.12), no gene assigned.
- Coenzyme F420 + H2 -> Reduced coenzyme F420 in the cytosol. Hydrogen:(acceptor) oxidoreductase (EC 1.12.98.1), no gene assigned.
- ATP + D-fructose-6-phosphate -> ADP + D-fructose-1,6-bisphosphate in the cytosol. ATP:D-fructose-6-phosphate 1-phosphotransferase (EC 2.7.1.11), no gene assigned.
- H2O + D-fructose-1,6-bisphosphate -> Phosphate + H+ + D-fructose-6-phosphate in the cytosol. D-Fructose-1,6-bisphosphate 1-phosphohydrolase (EC 3.1.3.11), no gene assigned.
- D-fructose-1,6-bisphosphate <-> Glycerone-phosphate + Glyceraldehyde3-phosphate in the cytosol. D-Fructose-1,6-bisphosphate D-glyceraldehyde-3-phosphate-lyase (EC 4.1.2.13), no gene assigned.

Subsystem: Methane metabolism